Pathway: Pyruvate metabolism - Anaerococcus vaginalis
KEGG pathway avg00620
Organism: Anaerococcus vaginalis (Prokaryotes > Bacteria > other Bacillota > Anaerococcus)
Projected from a reference pathway through KEGG orthologs, so not all of it need apply to this organism.
Class: Metabolism > Carbohydrate metabolism

## Phosphate acetyltransferase-acetate kinase pathway, acetyl-CoA => acetate (module M00579, complete in this genome)
1) Acetyl-CoA <=> Acetyl phosphate. Acetyl-CoA + Orthophosphate <=> CoA + Acetyl phosphate (R00230, EC 2.3.1.8). Catalysed by phosphate acetyltransferase: pta (I6H45_08750); putative phosphotransacetylase: I6H45_07860.
2) Acetyl phosphate <=> Acetate. ATP + Acetate <=> ADP + Acetyl phosphate (R00315, EC 2.7.2.1). Catalysed by acetate kinase: I6H45_03675.

## Further reactions
- Pyruvate <=> Acetyl-CoA. 2 Reduced ferredoxin + Acetyl-CoA + CO2 + 2 H+ <=> 2 Oxidized ferredoxin + Pyruvate + CoA (R01196, EC 1.2.7.1). Catalysed by pyruvate-ferredoxin/flavodoxin oxidoreductase: nifJ (I6H45_05385), nifJ (I6H45_01130).
- Pyruvate <=> Acetyl-CoA. Pyruvate + CoA + Oxidized flavodoxin <=> Acetyl-CoA + CO2 + Reduced flavodoxin (R10866, EC 1.2.8.1). Catalysed by pyruvate-ferredoxin/flavodoxin oxidoreductase: nifJ.
- Pyruvate <=> Phosphoenolpyruvate. ATP + Pyruvate + Orthophosphate <=> AMP + Phosphoenolpyruvate + Diphosphate (R00206, EC 2.7.9.1). Catalysed by pyruvate, orthophosphate dikinase: I6H45_06280.
- Phosphoenolpyruvate => Pyruvate. ATP + Pyruvate <=> ADP + Phosphoenolpyruvate (R00200, EC 2.7.1.40). Catalysed by pyruvate kinase: pyk (I6H45_03785).
- Acetyl phosphate => Acetate. Acetyl phosphate + H2O <=> Acetate + Orthophosphate (R00317, EC 3.6.1.7). Catalysed by acylphosphatase: I6H45_05605.
- Acetyl-CoA => Acetoacetyl-CoA. 2 Acetyl-CoA <=> CoA + Acetoacetyl-CoA (R00238, EC 2.3.1.9). Catalysed by acetyl-CoA C-acetyltransferase: I6H45_05415.
- (S)-Malate <=> Pyruvate. (S)-Malate + NAD+ <=> Pyruvate + CO2 + NADH + H+ (R00214, EC 1.1.1.38). Catalysed by malate dehydrogenase (oxaloacetate-decarboxylating): I6H45_06845.
- (R)-Lactate => Pyruvate. (R)-Lactate + 2 NAD+ + 2 Reduced ferredoxin <=> Pyruvate + 2 NADH + 2 Oxidized ferredoxin (R13049, EC 1.1.1.436). Catalysed by lactate dehydrogenase (NAD+,ferredoxin) subunit LctD: I6H45_02075.
- Phosphoenolpyruvate => Pyruvate. Nucleoside triphosphate + Pyruvate <=> NDP + Phosphoenolpyruvate (R02320, EC 2.7.1.40). Catalysed by pyruvate kinase: pyk.
- (S)-Malate <=> Fumarate. (S)-Malate <=> Fumarate + H2O (R01082, EC 4.2.1.2). Catalysed by fumarate hydratase, class II: I6H45_06850.
- (S)-Lactate <=> Pyruvate. (S)-Lactate + NAD+ <=> Pyruvate + NADH + H+ (R00703, EC 1.1.1.27). Catalysed by L-lactate dehydrogenase: I6H45_05645, I6H45_05775.
- (S)-Lactate => Pyruvate. (S)-Lactate + 2 NAD+ + 2 Reduced ferredoxin <=> Pyruvate + 2 NADH + 2 Oxidized ferredoxin (R13050, EC 1.1.1.436). Catalysed by lactate dehydrogenase (NAD+,ferredoxin) subunit LctD: I6H45_02075.
- Acetaldehyde <=> Acetyl-CoA. Acetaldehyde + CoA + NAD+ <=> Acetyl-CoA + NADH + H+ (R00228, EC 1.2.1.10). Catalysed by acetaldehyde dehydrogenase (acetylating): I6H45_07850.
- Acetaldehyde <=> Acetate. Acetaldehyde + NAD+ + H2O <=> Acetate + NADH + H+ (R00710, EC 1.2.1.3). Catalysed by aldehyde dehydrogenase (NAD+): I6H45_05590.
- (R)-S-Lactoylglutathione => (R)-Lactate. (R)-S-Lactoylglutathione + H2O <=> Glutathione + (R)-Lactate (R01736, EC 3.1.2.6). Catalysed by hydroxyacylglutathione hydrolase: I6H45_04310, I6H45_04675, gloB (I6H45_05670).
- (R)-S-Lactoylglutathione <=> Methylglyoxal. (R)-S-Lactoylglutathione <=> Glutathione + Methylglyoxal (R02530, EC 4.4.1.5). Catalysed by lactoylglutathione lyase: I6H45_02185.

## Modules complete in this genome
- Phosphate acetyltransferase-acetate kinase pathway, acetyl-CoA => acetate (M00579)
- Pyruvate oxidation, pyruvate => acetyl-CoA (M00307)
